Biotin biosynthesis in Streptomyces pristinaespiralis ATCC 25486

Class: Cofactor biosynthesis. Proteins placed by automatic annotation (unreviewed entries).

Sub-pathway: 7,8-diaminononanoate from 8-amino-7-oxononanoate (SAM route)
Step 1 of 1: adenosylmethionine--8-amino-7-oxononanoate transaminase (EC 2.6.1.62). Genes: SSDG_00911 (B5H7L6)
  (8S)-8-amino-7-oxononanoate + S-adenosyl-L-methionine = S-adenosyl-4-methylsulfanyl-2-oxobutanoate + (7R,8S)-7,8-diammoniononanoate [RHEA:16861]

Sub-pathway: biotin from 7,8-diaminononanoate
Step 1 of 2: dethiobiotin synthase (EC 6.3.3.3). Genes: bioD (SSDG_00912, B5H7L7)
  (7R,8S)-7,8-diammoniononanoate + CO2 + ATP = (4R,5S)-dethiobiotin + ADP + phosphate + 3 H(+) [RHEA:15805]
Step 2 of 2: biotin synthase (EC 2.8.1.6). Genes: bioB (SSDG_00910, B5H7L5)
  (4R,5S)-dethiobiotin + (sulfur carrier)-SH + 2 reduced [2Fe-2S]-[ferredoxin] + 2 S-adenosyl-L-methionine = (sulfur carrier)-H + biotin + 2 5'-deoxyadenosine + 2 L-methionine + 2 oxidized [2Fe-2S]-[ferredoxin] [RHEA:22060]
